Inositol phosphate metabolism - Sphingomonas aerolata
KEGG pathway saer00562
Organism: Sphingomonas aerolata (Prokaryotes > Bacteria > Alphaproteobacteria > Sphingomonas)
Derived from the reference map by orthology, which does not show that the pathway is active here.
Class: Metabolism > Carbohydrate metabolism

Reactions:
  1D-myo-Inositol 3-phosphate => myo-Inositol. 1D-myo-Inositol 3-phosphate + H2O <=> myo-Inositol + Orthophosphate (R01187, EC 3.1.3.25). Catalysed by myo-inositol-1(or 4)-monophosphatase: NEF64_04110, NEF64_06295.
  1-Phosphatidyl-D-myo-inositol => Inositol 1-phosphate. 1-Phosphatidyl-D-myo-inositol + H2O <=> Inositol 1-phosphate + 1,2-Diacyl-sn-glycerol (R03332, EC 3.1.4.3). Catalysed by phospholipase C: NEF64_12935.
  Inositol 1-phosphate => myo-Inositol. Inositol 1-phosphate + H2O <=> myo-Inositol + Orthophosphate (R01185, EC 3.1.3.25). Catalysed by myo-inositol-1(or 4)-monophosphatase: NEF64_04110, NEF64_06295.
  3-Oxopropanoate => Acetyl-CoA. 3-Oxopropanoate + CoA + NAD+ <=> Acetyl-CoA + CO2 + NADH + H+ (R00705, EC 1.2.1.18, 1.2.1.27). Catalysed by malonate-semialdehyde dehydrogenase (acetylating) / methylmalonate-semialdehyde dehydrogenase: NEF64_04265.
  3-Oxopropanoate => Acetyl-CoA. 3-Oxopropanoate + CoA + NADP+ <=> Acetyl-CoA + CO2 + NADPH + H+ (R00706, EC 1.2.1.18). Catalysed by malonate-semialdehyde dehydrogenase (acetylating) / methylmalonate-semialdehyde dehydrogenase: NEF64_04265.
  Glycerone phosphate => D-Glyceraldehyde 3-phosphate. D-Glyceraldehyde 3-phosphate <=> Glycerone phosphate (R01015, EC 5.3.1.1). Catalysed by triosephosphate isomerase (TIM): tpiA (NEF64_12100).
  myo-Inositol 4-phosphate => myo-Inositol. myo-Inositol 4-phosphate + H2O <=> myo-Inositol + Orthophosphate (R01186, EC 3.1.3.25). Catalysed by myo-inositol-1(or 4)-monophosphatase: NEF64_04110, NEF64_06295.
  Phytic acid => D-myo-Inositol 1,2,4,5,6-pentakisphosphate. Phytic acid + H2O <=> D-myo-Inositol 1,2,4,5,6-pentakisphosphate + Orthophosphate (R03371, EC 3.1.3.8). Catalysed by 3-phytase: NEF64_05845.
  Phytic acid => Inositol 1,2,3,5,6-pentakisphosphate. Phytic acid + H2O <=> Inositol 1,2,3,5,6-pentakisphosphate + Orthophosphate (R03372, EC 3.1.3.26). Catalysed by 4-phytase / acid phosphatase: NEF64_09695.
  D-Glucose 6-phosphate <=> 1D-myo-Inositol 3-phosphate (R07324, EC 5.5.1.4). Catalysed by myo-inositol-1-phosphate synthase: NEF64_05725.
